Guanine degradation in [Torrubiella] hemipterigena

Class: Purine metabolism. Proteins placed by automatic annotation (unreviewed entries).

Sub-pathway: xanthine from guanine
Step 1 of 1: guanine deaminase (EC 3.5.4.3). Genes: VHEMI05247 (A0A0A1TGJ6)
  guanine + H2O + H(+) = xanthine + NH4(+) [RHEA:14665]
